# Protein homeostasis > autophagy > nucleation complexes > complex-II component VPS38/UVRAG

Organism: Oryza sativa ssp. indica
Source: MapMan bin assignment (PLAZA 5.0)

Genes assigned to this bin (2):
- OsR498G0613303100.01
- OsR498G0511085400.01

Identifier: 19.3.2.6
Parent bin: Protein homeostasis > autophagy > nucleation complexes
